One subsystem of Gut microbiome atlas model msp_0119, a genome-scale metabolic model of unclassified Acidaminococcaceae (metagenomic species pangenome msp_0119): 17 reactions.
The model file names no subsystems; reactions are grouped by the subsystem or pathway that their identifiers have in BiGG, VMH, KEGG or MetaCyc, so a group may be only a fragment of its pathway.

- ATP + H+ + L-Tyrosine + tRNA(Tyr) => PPi + AMP + L-Tyrosyl-tRNA(Tyr) in the cytosol. L-Tyrosine:tRNA(Tyr) ligase (AMP-forming) (EC 6.1.1.1), no gene assigned.
- ATP + L-Alanine + H+ + tRNA(Ala) => PPi + AMP + L-Alanyl-tRNA in the cytosol. L-Alanine:tRNA(Ala) ligase (AMP-forming) (EC 6.1.1.7), no gene assigned.
- ATP + L-Arginine + H+ + tRNA(Arg) => PPi + AMP + L-Arginyl-tRNA in the cytosol. L-Arginine:tRNA(Arg) ligase (AMP-forming) (EC 6.1.1.19), no gene assigned.
- ATP + H+ + L-Cysteine + tRNA(Cys) => PPi + AMP + L-Cysteinyl-tRNA(Cys) in the cytosol. L-Cysteine:tRNA(Cys) ligase (AMP-forming) (EC 6.1.1.16), no gene assigned.
- ATP + L-Glutamine + H+ + tRNA(Gln) => PPi + AMP + Gln-tRNA(Gln) in the cytosol. L-Glutamine:tRNA(Gln) ligase (AMP-forming) (EC 6.1.1.18), no gene assigned.
- ATP + Glycine + H+ + tRNA(Gly) => PPi + AMP + Glycyl-tRNA(Gly) in the cytosol. Glycine:tRNA(Gly) ligase (AMP-forming) (EC 6.1.1.14), no gene assigned.
- ATP + H+ + L-Histidine + tRNA(His) => PPi + AMP + L-Histidyl-tRNA(His) in the cytosol. L-Histidine:tRNA(His) ligase (AMP-forming) (EC 6.1.1.21), no gene assigned.
- ATP + H+ + L-Isoleucine + tRNA(Ile) => PPi + AMP + L-Isoleucyl-tRNA(Ile) in the cytosol. L-Isoleucine:tRNA(Ile) ligase (AMP-forming) (EC 6.1.1.5), no gene assigned.
- ATP + H+ + L-Leucine + tRNA(Leu) => PPi + AMP + L-Leucyl-tRNA in the cytosol. L-Leucine:tRNA(Leu) ligase (AMP-forming) (EC 6.1.1.4), no gene assigned.
- ATP + L-Methionine + H+ + tRNA(Met) => PPi + AMP + L-Methionyl-tRNA in the cytosol. L-Methionine:tRNAMet ligase (AMP-forming) (EC 6.1.1.10), no gene assigned.
- ATP + L-Phenylalanine + H+ + tRNA(Phe) => PPi + AMP + L-Phenylalanyl-tRNA(Phe) in the cytosol. L-Phenylalanine:tRNA(Ala) ligase (AMP-forming) (EC 6.1.1.20), no gene assigned.
- ATP + H+ + L-Proline + tRNA(Pro) => PPi + AMP + L-Prolyl-tRNA(Pro) in the cytosol. L-Proline:tRNA(Pro) ligase (AMP-forming) (EC 6.1.1.15), no gene assigned.
- ATP + L-Serine + tRNA(Ser) => PPi + AMP + L-Seryl-tRNA(Ser) in the cytosol. L-Serine:tRNA(Ser) ligase (AMP-forming) (EC 6.1.1.11), no gene assigned.
- ATP + L-Threonine + tRNA(Thr) => PPi + AMP + L-Threonyl-tRNA(Thr) in the cytosol. L-Threonine:tRNA(Thr) ligase (AMP-forming) (EC 6.1.1.3), no gene assigned.
- ATP + L-Tryptophan + H+ + tRNA(Trp) => PPi + AMP + L-Tryptophanyl-tRNA(Trp) in the cytosol. L-Tryptophan -tRNA(Trp) ligase (AMP-forming) (EC 6.1.1.2), no gene assigned.
- ATP + H+ + L-Valine + tRNA(Val) => PPi + AMP + L-Valyl-tRNA(Val) in the cytosol. L-Valine:tRNAVal ligase (AMP-forming) (EC 6.1.1.9), no gene assigned.
- ATP + L-Aspartate + H+ + tRNA(Asp) => PPi + AMP + L-Aspartyl-tRNA(Asp) in the cytosol. L-Aspartate:tRNA(Asp) ligase (AMP-forming) (EC 6.1.1.12, 6.1.1.23), no gene assigned.

Subsystem: Aminoacyl-tRNA biosynthesis